MapMan bin: RNA biosynthesis > RNA polymerase I-dependent transcription > TFIf basal transcription factor heterodimer > small subunit
Species: Amborella trichopoda
Database: MapMan bin assignment (PLAZA 5.0)
Identifier: 15.2.5.1
Parent bin: RNA biosynthesis > RNA polymerase I-dependent transcription > TFIf basal transcription factor heterodimer

Genes assigned to this bin (1):
- ATR0582G041
